One subsystem of 2341084.3 (emmamglass/ProbioticsAndWomensHealth), a genome-scale metabolic model of Mycobacterium attenuatum: 3 reactions and 5 genes.
The model file names no subsystems; reactions are grouped by the subsystem or pathway that their identifiers have in BiGG, VMH, KEGG or MetaCyc, so a group may be only a fragment of its pathway.
The model names genes by KEGG entries, such as rrs:RoseRS_2559. These are probably homologs, not this organism's own genes.

reaction | equation | compartment | EC | gene rule | PMID
ALAR | L-Alanine <=> D-Alanine | cytosol | 5.1.1.1 | rrs:RoseRS_2559 or cbq:AL705_02610 or mkn:MKAN_20155 | -
ALAALAr | ATP + 2 D-Alanine => ADP + Phosphate + H+ + Ala-Ala | cytosol | 6.3.2.4 | mkn:MKAN_23655 | -
D-Alanine:poly(ribitol phosphate) ligase (AMP-forming) | (Ribitol phosphate)n + ATP + D-Alanine <=> O-D-Alanyl-poly(ribitol phosphate) + PPi + AMP + H+ | cytosol | 6.1.1.13 | mxe:MYXE_01120 | -

Genes: rrs:RoseRS_2559, cbq:AL705_02610, mkn:MKAN_20155, mkn:MKAN_23655, mxe:MYXE_01120

Subsystem: D-Alanine metabolism